A KEGG organism pathway
Organism: Amyelois transitella (navel orangeworm) (Eukaryotes > Animals > Insects > Lepidoptera)
Genes are placed on KEGG's reference pathway by orthology. The organism may not use every step.
Only part of this genome's gene assignments is listed here.

Genes:
- DCTN1-p150 (106138959): dynactin 1 [K04648]
- 106141897: actin, cytoplasmic A3a [K05692]
- 106139180: tubulin beta chain isoform X2 [K07375]
- 106139489: tubulin beta chain-like [K07375]
- zip (106132873): myosin heavy chain 9/10/11/14 [K10352]
- didum (106138352): myosin V [K10357]
- jar (106130354): myosin VI [K10358]
- 106129709: myosin IX [K10360]
- Myo10A (106140935): myosin XV [K10361]
- Mhcl (106129934): myosin XVIII [K10362]
- cpa (106136435): F-actin-capping protein subunit alpha [K10364]
- cpb (106143362): F-actin-capping protein subunit beta [K10365]
- gammaTub37C (106136101): tubulin gamma [K10389]
- 106143420: kinesin family member 1 [K10392]
- Klp10A (106133003): kinesin family member 2/24 [K10393]
- Klp64D (106138616): kinesin family member 3A [K10394]
- Klp3A (106130132): kinesin family member 4 [K10395]
- Khc (106131865): kinesin family member 5 (plus-end-directed kinesin ATPase) [K10396; EC 5.6.1.3]
- Klp61F (106135299): kinesin family member 11 [K10398]
- 106141437: kinesin family member 12 [K10399]
- 106130244: kinesin family member 18A [K10401]
- 106132815: kinesin family member 26 [K10404]
- Ncd (106139050): kinesin family member C1 (minus-end-directed kinesin ATPase) [K10405; EC 5.6.1.4]
- Klc (106136324): kinesin light chain [K10407]
- 106132765: dynein axonemal intermediate chain 1 [K10409]
- 106129360: dynein axonemal light chain 1-like [K10411]
- 106140561: dynein axonemal light chain 4 [K10412]
- Dhc64C (106129619): dynein cytoplasmic 1 heavy chain [K10413]
- btv (106131050): dynein cytoplasmic 2 heavy chain [K10414]
- sw (106132488): dynein cytoplasmic 1 intermediate chain [K10415]
- Dlic (106143146): dynein cytoplasmic 1 light intermediate chain [K10416]
- 132902524: dynein cytoplasmic 2 light intermediate chain [K10417]
- 106139915: dynein light chain LC8-type [K10418]
- 106131570: dynein light chain Tctex-type 1-like [K10420]
- DCTN2-p50 (106139504): dynactin 2 [K10424]
- DCTN4-p62 (106132504): dynactin 4 [K10426]
- DCTN5-p25 (106129254): dynactin 5 [K10427]
- DCTN6-p27 (106134682): dynactin 6 [K10428]
- Dnai2 (106134900): dynein intermediate chain 3, ciliary [K11143]
- 106141483: dynein intermediate chain 3, ciliary-like [K11143]
- 106134572: centromeric protein E [K11498]
- wupA (106131254): troponin I, cardiac muscle [K12044]
- TpnT (106141123): troponin T, fast skeletal muscle [K12046]
- Mlc-c (106132292): myosin light chain 6 [K12751]
- hook (106140144): protein HOOK3 [K16536]
- Arp1 (106138944): centractin [K16575]
- Arp10 (106131509): actin-related protein 10 [K16576]
- 106133251: BICD family-like cargo adapter [K16756]
- pav (106143159): kinesin family member 23 [K17387]
- Mhc (106138025): myosin heavy chain 6/7 [K17751]
- 106139737: bromodomain-containing protein 4 [K17914]
- Klp98A (106137879): kinesin family member 16B [K17916]
- Klp68D (106140661): kinesin family member 3B [K20196]
- Klp31E (106129812): kinesin family member 21 [K24185]
- mmm (132902087): dynein axonemal intermediate chain 3 [K24722]
- 106137787: dynein axonemal intermediate chain 4 [K24723]
- Kap3 (106143027): kinesin-associated protein 3 [K25388]
- Kif19A (106142523): kinesin family member 19 [K26157]

This pathway is Motor proteins - Amyelois transitella (navel orangeworm).
KEGG pathway atra04814
Class: Cellular Processes > Cell motility
